Heme O biosynthesis in Thermomonas brevis

Class: Porphyrin-containing compound metabolism. Proteins placed by automatic annotation (unreviewed entries).

Sub-pathway: heme O from protoheme
Step 1 of 1: heme o synthase (EC 2.5.1.141). Genes: cyoE (H9L17_11100, A0A7G9QQW5)
  heme b + (2E,6E)-farnesyl diphosphate + H2O = Fe(II)-heme o + diphosphate [RHEA:28070]
